Organism: Alterirhizorhabdus solaris. Proteins placed by automatic annotation (unreviewed entries).

Sub-pathway: malonyl-CoA from acetyl-CoA
Step 1 of 1: biotin carboxylase (EC 6.3.4.14). Genes: accC (FOY91_11650, A0A558R2U2)
  N(6)-biotinyl-L-lysyl-[protein] + hydrogencarbonate + ATP = N(6)-carboxybiotinyl-L-lysyl-[protein] + ADP + phosphate + H(+) [RHEA:13501]
Step 1 of 1: acetyl-CoA carboxytransferase (EC 2.1.3.15). Genes: accA (FOY91_16015, A0A558QXH2), accD (FOY91_13495, A0A558R0A5)
  N(6)-carboxybiotinyl-L-lysyl-[protein] + acetyl-CoA = N(6)-biotinyl-L-lysyl-[protein] + malonyl-CoA [RHEA:54728]

Pathway: malonyl-CoA biosynthesis (lipid metabolism) in Alterirhizorhabdus solaris.
